Organism: Chaetorhynchus papuensis. Proteins placed by automatic annotation (unreviewed entries).

Member: NAD(P)H oxidase (H2O2-forming) (EC 1.6.3.1). Genes: Duox2 (CHAPAP_R04846, A0A7K8IPN2)
  NADPH + O2 + H(+) = H2O2 + NADP(+) [RHEA:11260]
  NADH + O2 + H(+) = H2O2 + NAD(+) [RHEA:11264]

Pathway: thyroid hormone biosynthesis (hormone biosynthesis) in Chaetorhynchus papuensis.
